Sulfur metabolism - Comamonas testosteroni TK102
KEGG pathway ctes00920
Organism: Comamonas testosteroni TK102 (Prokaryotes > Bacteria > Betaproteobacteria > Comamonas)
Genes are placed on KEGG's reference pathway by orthology. The organism may not use every step.
Only part of this genome's gene assignments is listed here.
Class: Metabolism > Energy metabolism

## Cysteine biosynthesis, serine => cysteine (module M00021, complete in this genome)
(1) L-Serine => O-Acetyl-L-serine. L-Serine + Acetyl-CoA <=> O-Acetyl-L-serine + CoA (R00586, EC 2.3.1.30). Catalysed by serine O-acetyltransferase: O987_20670.
(2) O-Acetyl-L-serine + Hydrogen sulfide => L-Cysteine. O-Acetyl-L-serine + Hydrogen sulfide <=> L-Cysteine + Acetate (R00897, EC 2.5.1.47). Catalysed by cysteine synthase: O987_24795.

## Dimethylsulfoniopropionate (DMSP) degradation, demethylation pathway, DMSP => methanethiol (module M00990, partly present)
(1) S,S-Dimethyl-beta-propiothetin => 3-(Methylthio)propanoate. Reaction R10333.
(2) 3-(Methylthio)propanoate => 3-(Methylthio)propanoyl-CoA. ATP + 3-(Methylthio)propanoate + CoA <=> AMP + Diphosphate + 3-(Methylthio)propanoyl-CoA (R10820, EC 6.2.1.44). Catalysed by 3-(methylthio)propionyl---CoA ligase: O987_06565, O987_18105.
(3) 3-(Methylthio)propanoyl-CoA => 3-(Methylthio)acryloyl-CoA. Reaction R11130.
(4) 3-(Methylthio)acryloyl-CoA => Methanethiol + Acetaldehyde. 3-(Methylthio)acryloyl-CoA + 2 H2O <=> Acetaldehyde + Methanethiol + CoA + CO2 (R10936, EC 4.2.1.155). Catalysed by (methylthio)acryloyl-CoA hydratase: O987_24730.

## Further reactions
Sulfate <=> Adenylyl sulfate. ATP + Sulfate <=> Diphosphate + Adenylyl sulfate (R00529, EC 2.7.7.4). Catalysed by sulfate adenylyltransferase subunit 1: O987_18910; sulfate adenylyltransferase subunit 2: O987_18905.
3'-Phosphoadenylyl sulfate => Sulfite. Thioredoxin + 3'-Phosphoadenylyl sulfate <=> Thioredoxin disulfide + Sulfite + Adenosine 3',5'-bisphosphate (R02021, EC 1.8.4.8). Catalysed by phosphoadenosine phosphosulfate reductase: O987_18900.
Sulfite <=> Hydrogen sulfide. Hydrogen sulfide + 3 NADP+ + 3 H2O <=> Sulfite + 3 NADPH + 3 H+ (R00858, EC 1.8.1.2). Catalysed by sulfite reductase (NADPH) hemoprotein beta-component: O987_18890.
Thiosulfate => Tetrathionate. 2 Thiosulfate + 2 Ferricytochrome c <=> Tetrathionate + 2 Ferrocytochrome c (R00029, EC 1.8.2.2). Catalysed by thiosulfate dehydrogenase: O987_15870.
Thiosulfate => Sulfate. Thiosulfate + 5 H2O + 8 Ferricytochrome c <=> 2 Sulfate + 8 Ferrocytochrome c + 10 H+ (R10151). Catalysed by L-cysteine S-thiosulfotransferase: O987_17350; L-cysteine S-thiosulfotransferase: O987_17345; S-sulfosulfanyl-L-cysteine sulfohydrolase: O987_17340; sulfane dehydrogenase subunit SoxC: O987_17370; S-disulfanyl-L-cysteine oxidoreductase SoxD: O987_17365.
Hydrogen sulfide => Sulfur. Hydrogen sulfide + 2 Ferricytochrome c <=> Sulfur + 2 Ferrocytochrome c + 2 H+ (R09499, EC 1.8.2.3). Catalysed by sulfide dehydrogenase [flavocytochrome c] flavoprotein chain: O987_23255; cytochrome subunit of sulfide dehydrogenase: O987_23250.
Sulfite => Sulfate. Sulfite + Oxygen + H2O <=> Sulfate + Hydrogen peroxide (R00533, EC 1.8.3.1). Catalysed by sulfite oxidase: O987_00225.
O-Succinyl-L-homoserine + Hydrogen sulfide => Succinate + L-Homocysteine. O-Succinyl-L-homoserine + Hydrogen sulfide <=> L-Homocysteine + Succinate (R01288, EC 2.5.1.-). Catalysed by O-succinylhomoserine sulfhydrylase: O987_08680.
Thiosulfate => Sulfite. Thiosulfate + Cyanide ion <=> Sulfite + Thiocyanate (R01931, EC 2.8.1.1). Catalysed by thiosulfate/3-mercaptopyruvate sulfurtransferase: O987_06780, O987_20885.
Tetrathionate => Thiosulfate. Tetrathionate + 2 e- <=> 2 Thiosulfate (R10150). Catalysed by tetrathionate reductase subunit A: O987_13620; tetrathionate reductase subunit B: O987_13630; tetrathionate reductase subunit C: O987_13625.
L-Homoserine => O-Succinyl-L-homoserine. Succinyl-CoA + L-Homoserine <=> CoA + O-Succinyl-L-homoserine (R01777, EC 2.3.1.46). Catalysed by homoserine O-acetyltransferase/O-succinyltransferase: metX (O987_27885).
Alkanesulfonate => Sulfite. Alkanesulfonate + Reduced FMN + Oxygen <=> Aldehyde + FMN + Sulfite + H2O (R07210, EC 1.14.14.5). Catalysed by FMN reductase: O987_18862; alkanesulfonate monooxygenase: O987_18845.
Methanesulfonic acid => Sulfite. Methanesulfonic acid + Reduced FMN + Oxygen <=> FMN + Sulfite + H2O + Formaldehyde (R10206, EC 1.14.14.34, 1.14.14.5). Catalysed by FMN reductase: O987_18862; alkanesulfonate monooxygenase: O987_18845.

## Other genes on the map
O987_12490: sulfate/thiosulfate transport system ATP-binding protein [K02045; EC 7.3.2.3]
O987_12480: sulfate/thiosulfate transport system permease protein [K02046]
O987_12485: sulfate/thiosulfate transport system permease protein [K02047]
O987_12475: sulfate/thiosulfate transport system substrate-binding protein [K02048]
O987_23005: taurine transport system ATP-binding protein [K10831; EC 7.6.2.7]
O987_23000: taurine transport system substrate-binding protein [K15551]
O987_23010: taurine transport system permease protein [K15552]
O987_13725: ABC transporter substrate-binding protein [K15553]
O987_25475: nitrate ABC transporter substrate-binding protein [K15553]
O987_18865: sulfate/thiosulfate transport system substrate-binding protein [K23163]

## Modules complete in this genome
Cysteine biosynthesis, serine => cysteine (M00021)
Sulfur oxidation, SOX system, thiosulfate => sulfate (M00595)
Sulfide oxidation, sulfide => sulfur (M00985)
